Organism: Medicago truncatula
Source: MtruncatulaCyc table of 20230103 (computationally predicted pathway/genome database)

Steps:
1. daphnetin + D-glucopyranose => daphnetin-8-glucoside + H2O (EC 2.4.1.-)
   no enzyme is linked to this step in the database
2. UDP-α-D-glucose + daphnetin => UDP + 4-O- β -D-glucosyl-daphnetin + H+ (EC 2.4.1.126)
   no enzyme is linked to this step in the database
3. S-adenosyl-L-methionine + daphnetin => S-adenosyl-L-homocysteine + 7-hydroxy-8-methoxycoumarin + H+ (EC 2.1.1.-)
   no enzyme is linked to this step in the database
4. UDP-α-D-glucose + daphnetin => UDP + 3-O-β-D-glucosyl-daphnetin + H+ (EC 2.4.1.91)
   enzyme: daphnetin 3-O-glucosyltransferase, encoded by MtrunA17_Chr2g0302961, MtrunA17_Chr2g0302991, MtrunA17_Chr5g0442491, MtrunA17_Chr5g0442501, MtrunA17_Chr5g0442511, MtrunA17_Chr5g0442521, MtrunA17_Chr5g0442541, MtrunA17_Chr5g0442551, MtrunA17_Chr5g0442561, MtrunA17_Chr5g0442581, MtrunA17_Chr5g0442601, MtrunA17_Chr5g0448521

Genes (12): MtrunA17_Chr2g0302961, MtrunA17_Chr2g0302991, MtrunA17_Chr5g0442491, MtrunA17_Chr5g0442501, MtrunA17_Chr5g0442511, MtrunA17_Chr5g0442521, MtrunA17_Chr5g0442541, MtrunA17_Chr5g0442551, MtrunA17_Chr5g0442561, MtrunA17_Chr5g0442581, MtrunA17_Chr5g0442601, MtrunA17_Chr5g0448521

Pathway name: daphnetin modification

Identifier: PWY-7055
Pathway class: Coumarins Biosynthesis
Linked pathways: daphnetin -> daphnin interconversion
Expected taxonomic range: Spermatophyta
Expected taxonomic range: Spermatophyta
References: PMID 18487633, 12480941, 10403826

Summary (from the reference record of this pathway):
Simple hydroxylated and methoxylated coumarins are widely distributed in plants as well as in microorganisms and animals. Contrary to that the more complex coumarins (e.g. bicoumarins) are often highly specific for certain plant families with only limited knowledge about their metabolic scope or physiological functions. Among the estimated 1000 natural occurring coumarins so far only a minority could be linked to metabolic activities in plants such as growth and development processes, or acting as peroxyl radical scavengers [PMID 12480941] and defense agents. Daphnetin (7,8-dihydroxycoumarin), the aglycone of daphnin, has been first isolated and characterized in Hydrangea macrophylla and later on shown to be present in other plant families as well (e.g. ). Daphnetin has been reported to undergo a variety of metabolic modifications. Besides position specific glycosylation in ring position 3 ([PMID 18487633]), 4 (), 7 () and 8 ( () daphnetin was also the exclusive substrate for a O-methyltransferase forming 7-hydroxy-8-methoxycoumarin (hydrangetin) ([PMID 12480941]). Interestingly, daphnetin had also been reported as a protein kinase inhibitor ([PMID 10403826]). The fact that its methoxylation modulated the kinase inhibition and as a result influenced cold acclimation and photosystem II excitation pressure in rye ([PMID 12480941]) has been discussed as a hormone-like signaling event () which has not been reported for coumarins before.
